MapMan bin: Protein translocation > endoplasmic reticulum > co-translational insertion system > SRP (signal recognition particle) receptor complex
Species: Lupinus albus
Database: MapMan bin assignment (PLAZA 5.0)
Identifier: 23.3.1.2
Parent bin: Protein translocation > endoplasmic reticulum > co-translational insertion system
Child terms with annotated genes: Protein translocation > endoplasmic reticulum > co-translational insertion system > SRP (signal recognition particle) receptor complex > component SR-alpha (2); Protein translocation > endoplasmic reticulum > co-translational insertion system > SRP (signal recognition particle) receptor complex > component SR-beta (2)

Protein translocation > endoplasmic reticulum > co-translational insertion system > SRP (signal recognition particle) receptor complex > component SR-alpha (2):
- Lalb_Chr11g0072651
- Lalb_Chr13g0300841

Protein translocation > endoplasmic reticulum > co-translational insertion system > SRP (signal recognition particle) receptor complex > component SR-beta (2):
- Lalb_Chr09g0326281
- Lalb_Chr16g0382141
